Proline degradation in Robiginitalea biformata HTCC2501

Genome GCF_000024125.1 (Bacteroidota); 2 of 2 orthologous groups present.

- AdhE, Succinate-semialdehyde dehydrogenase (COG1012; EC 1.2.1.16): RB2501_RS04285 (WP_015753522.1, 517 aa), RB2501_RS10785 (WP_041327200.1, 528 aa), RB2501_RS11380 (WP_015754974.1, 465 aa), RB2501_RS13265 (WP_015755364.1, 532 aa), RB2501_RS15035 (WP_015755724.1, 542 aa)
- PutA, Proline dehydrogenase (COG0506; EC 1.5.5.2): RB2501_RS11570 (WP_015755014.1, 388 aa)
